UDP-alpha-D-xylose biosynthesis in Draconibacterium halophilum

Class: Nucleotide-sugar biosynthesis. Proteins placed by automatic annotation (unreviewed entries).

Other members. Genes: G0Q07_09750 (A0A6C0REN5)
